Nucleotide-sugar metabolism in Streptococcus oralis subsp. oralis

Class: Carbohydrate metabolism. Proteins placed by automatic annotation (unreviewed entries).

Member: UTP--glucose-1-phosphate uridylyltransferase (EC 2.7.7.9). Genes: B7712_02180 (A0A1X1IK78)
  alpha-D-glucose 1-phosphate + UTP + H(+) = UDP-alpha-D-glucose + diphosphate [RHEA:19889]
